XMP biosynthesis via de novo pathway in Cryobacterium psychrotolerans

Class: Purine metabolism. Proteins placed by automatic annotation (unreviewed entries).

Sub-pathway: XMP from IMP
Step 1 of 1: IMP dehydrogenase (EC 1.1.1.205). Genes: guaB (SAMN05216282_104133, A0A1G9AIW9)
  IMP + NAD(+) + H2O = XMP + NADH + H(+) [RHEA:11708]
